Organism: Acidovorax kalamii. Proteins placed by automatic annotation (unreviewed entries).

Member: preQ1 synthase (EC 1.7.1.13). Genes: queF (CBY09_00820, A0A235ESS0)
  7-aminomethyl-7-carbaguanine + 2 NADP(+) = 7-cyano-7-carbaguanine + 2 NADPH + 3 H(+) [RHEA:13409]
Member: tRNA-guanosine(34) preQ1 transglycosylase (EC 2.4.2.29). Genes: tgt (CBY09_14510, A0A235EKM4)
  7-aminomethyl-7-carbaguanine + guanosine(34) in tRNA = 7-aminomethyl-7-carbaguanosine(34) in tRNA + guanine [RHEA:24104]
Member: S-adenosylmethionine:tRNA ribosyltransferase-isomerase (EC 2.4.99.17). Genes: queA (CBY09_14915, A0A235EM06)
  7-aminomethyl-7-carbaguanosine(34) in tRNA + S-adenosyl-L-methionine = epoxyqueuosine(34) in tRNA + adenine + L-methionine + 2 H(+) [RHEA:32155]
Member: epoxyqueuosine reductase (EC 1.17.99.6). Genes: queG (CBY09_01670, A0A235ET91)
  epoxyqueuosine(34) in tRNA + AH2 = queuosine(34) in tRNA + A + H2O [RHEA:32159]

Pathway: tRNA-queuosine biosynthesis (trna modification) in Acidovorax kalamii.
